Pyruvate oxidation in Vibrio cholerae O1 biovar El Tor N16961

Genome GCF_000006745.1 (Gammaproteobacteria); 6 of 10 orthologous groups present.

- AceF, Pyruvate/2-oxoglutarate dehydrogenase complex, dihydrolipoamide acyltransferase (E2) component (COG0508; EC 2.3.1.12): VC_RS10045 (WP_000151221.1, 404 aa), VC_RS11620 (WP_000963625.1, 629 aa)
- PorA, Pyruvate:ferredoxin oxidoreductase or related 2-oxoacid:ferredoxin oxidoreductase, alpha subunit (COG0674; EC 1.2.7.1): VC_RS15950 (WP_000219885.1, 1079 aa)
- PorB, Pyruvate:ferredoxin oxidoreductase or related 2-oxoacid:ferredoxin oxidoreductase, beta subunit (COG1013; EC 1.2.7.1): VC_RS15950 (WP_000219885.1, 1079 aa)
- PorG, Pyruvate:ferredoxin oxidoreductase or related 2-oxoacid:ferredoxin oxidoreductase, gamma subunit (COG1014; EC 1.2.7.1): VC_RS15950 (WP_000219885.1, 1079 aa)
- PflD, Pyruvate-formate lyase (COG1882; EC 2.3.1.54): VC_RS09005 (WP_000840420.1, 758 aa)
- AceE, Pyruvate dehydrogenase complex, dehydrogenase (E1) component (COG2609; EC 1.2.4.1): VC_RS11625 (WP_001281961.1, 886 aa)
Not found in this genome: AcoB (COG0022), AcoA (COG1071), PorD (COG1144), PDC1 (COG3961)
